AGORA2 Streptococcus thermophilus ND03: Citric acid cycle
Organism: Streptococcus thermophilus ND03
8 reactions and 7 genes.

1. ATP-Citrate Lyase, EC 2.3.3.8, 4.1.3.6
   ATP + Citrate + CoA → Acetyl-CoA + ADP + Oxaloacetate + phosphate  (cytosol)
   Genes: WP_014607986.1

2. Oxaloacetate synthase, reversible, EC 2.3.3.1, 2.3.3.3, 4.1.3.7
   Citrate + CoA + H+ ⇌ Acetyl-CoA + H2O + Oxaloacetate  (cytosol)
   Genes: 767463.3.1296.peg

3. ITP oxaloacetate carboxy lyase adding ITP phosphoenolpyruvate forming, irreversible
   ITP(3-) + Oxaloacetate → CO2 + IDP(3-) + Phosphoenolpyruvate  (cytosol)
   Genes: coaC [WP_014608202.1] or STND_RS03995

4. aconitase (half-reaction A, Citrate hydro-lyase), EC 4.2.1.3
   Citrate ⇌ cis-Aconitate + H2O  (cytosol)
   Genes: unknown gene and (WP_014608446.1 or STND_RS06070)

5. aconitase (half-reaction B, Isocitrate hydro-lyase), EC 4.2.1.3
   cis-Aconitate + H2O ⇌ Isocitrate  (cytosol)
   Genes: unknown gene and (STND_RS06070 or WP_014608446.1)

6. Isocitrate Dehydrogenase (NADP), EC 1.1.1.42
   Isocitrate + NADP+ → 2-Oxoglutarate + CO2 + NADPH  (cytosol)
   Genes: 767463.3.1295_7.peg

7. fumarate reductase, EC 1.3.99.1
   2-Demethylmenaquinol 8 + Fumarate → 2-Demethylmenaquinone 8 + Succinate  (cytosol)

8. fumarate reductase, EC 1.3.99.1
   Fumarate + Ubiquinol-8 → Ubiquinone-8 + Succinate  (cytosol)

Genes: WP_014607986.1, WP_014608446.1, STND_RS06070, 767463.3.1295_7.peg, coaC, STND_RS03995, 767463.3.1296.peg